Pathway: RNA polymerase - Gluconobacter albidus
KEGG pathway gal03020
Organism: Gluconobacter albidus (Prokaryotes > Bacteria > Alphaproteobacteria > Gluconobacter)
Projected from a reference pathway through KEGG orthologs, so not all of it need apply to this organism.
Class: Genetic Information Processing > Transcription

## Genes
  A0U94_08965: DNA-directed RNA polymerase subunit beta [K03043; EC 2.7.7.6]
  A0U94_08960: DNA-directed RNA polymerase subunit beta' [K03046; EC 2.7.7.6]
  A0U94_08815: DNA-directed RNA polymerase subunit alpha [K03040; EC 2.7.7.6]
  A0U94_03135: DNA-directed RNA polymerase subunit omega [K03060; EC 2.7.7.6]
